Hypericibacter-adhaerens (paromita98/RECONSTRUCTION-OF-GENOME-SCALE-METABOLIC-MODEL): poly(ribitol phosphate) wall teichoic acid biosynthesis I (B. subtilis)
Organism: Hypericibacter adhaerens
4 reactions and 16 genes.

- H2O + ATP → Phosphate + H+ + ADP in the cytosol. ATP phosphohydrolase (protein-secreting) (EC 7.1.2.2, 3.6.3.14), encoded by NZ_CP042582_1_5217949_5216423 or NZ_CP042582_1_1174458_1175528 or NZ_CP042582_1_1185364_1184279 or NZ_CP042582_1_1493488_1494483 or NZ_CP042582_1_2163517_2164590 or NZ_CP042582_1_2177406_2176384 or NZ_CP042582_1_2292031_2292870 or NZ_CP042582_1_2459916_2458855 or NZ_CP042582_1_2898009_2897002 or NZ_CP042582_1_3239736_3238672 or NZ_CP042582_1_3393399_3392464 or NZ_CP042582_1_3405335_3406087 or NZ_CP042582_1_4635718_4634663 or NZ_CP042582_1_4856798_4857874 or NZ_CP042582_1_5208186_5207281 or NZ_CP042582_1_5802232_5801198. KEGG R00086; MetaNetX MNXR96131.
- H2O + UDP-N-acetylglucosamine → UDP + N-Acetyl-D-mannosamine in the cytosol. UDP-N-acetyl-D-glucosamine 2-epimerase (EC 5.1.3.14), no gene assigned. KEGG R00414; MetaNetX MNXR105025.
- UDP-N-acetylglucosamine ⇌ UDP-N-acetyl-D-mannosamine in the cytosol. UDP-N-acetyl-D-glucosamine 2-epimerase (EC 5.1.3.14), no gene assigned. MetaNetX MNXR105024.
- H2O + UDP-N-acetyl-D-mannosamine → UDP + N-Acetyl-D-mannosamine in the cytosol. N-acetyl-D-mannosamine N-acetylmannosaminohydrolase (EC 5.1.3.14), no gene assigned. MetaNetX MNXR107680.